Gluconeogenesis in Natronorubrum bangense JCM 10635

Class: Carbohydrate biosynthesis. Proteins placed by automatic annotation (unreviewed entries).

Member: pyruvate, water dikinase (EC 2.7.9.2). Genes: C494_12060 (L9WEZ7)
  pyruvate + ATP + H2O = phosphoenolpyruvate + AMP + phosphate + 2 H(+) [RHEA:11364]
Member: glucose-6-phosphate isomerase (EC 5.3.1.9). Genes: pgi (C494_11835, L9WEJ9)
  alpha-D-glucose 6-phosphate = beta-D-fructose 6-phosphate [RHEA:11816]
Member: triose-phosphate isomerase (EC 5.3.1.1). Genes: tpiA (C494_08080, L9WNN0)
  D-glyceraldehyde 3-phosphate = dihydroxyacetone phosphate [RHEA:18585]
Member: phosphoenolpyruvate carboxykinase (ATP) (EC 4.1.1.49). Genes: C494_01252 (L9WS01)
  oxaloacetate + ATP = phosphoenolpyruvate + ADP + CO2 [RHEA:18617]
